NAD(+) biosynthesis in Sphingomonas jatrophae

Class: Cofactor biosynthesis. Proteins placed by automatic annotation (unreviewed entries).

Sub-pathway: iminoaspartate from L-aspartate (oxidase route)
Step 1 of 1: L-aspartate oxidase (EC 1.4.3.16). Genes: SAMN05192580_3096 (A0A1I6LQ65)
  L-aspartate + O2 = iminosuccinate + H2O2 [RHEA:25876]

Sub-pathway: nicotinate D-ribonucleotide from nicotinate
Step 1 of 1: nicotinate phosphoribosyltransferase (EC 6.3.4.21). Genes: pncB (SAMN05192580_1254, A0A1I6K2C1)
  5-phospho-alpha-D-ribose 1-diphosphate + nicotinate + ATP + H2O = nicotinate beta-D-ribonucleotide + ADP + phosphate + diphosphate [RHEA:36163]

Sub-pathway: quinolinate from L-kynurenine
Step 2 of 3: kynureninase (EC 3.7.1.3). Genes: SAMN05192580_2822 (A0A1I6LJN4)
  3-hydroxy-L-kynurenine + H2O = 3-hydroxyanthranilate + L-alanine + H(+) [RHEA:25143]
  L-kynurenine + H2O = anthranilate + L-alanine + H(+) [RHEA:16813]

Sub-pathway: quinolinate from iminoaspartate
Step 1 of 1: quinolinate synthase (EC 2.5.1.72). Genes: nadA (SAMN05192580_1938, A0A1I6KYU6)
  iminosuccinate + dihydroxyacetone phosphate = quinolinate + phosphate + 2 H2O + H(+) [RHEA:25888]

Sub-pathway: nicotinate D-ribonucleotide from quinolinate
Step 1 of 1: nicotinate-nucleotide diphosphorylase (carboxylating) (EC 2.4.2.19). Genes: SAMN05192580_1935 (A0A1I6KY70)
  nicotinate beta-D-ribonucleotide + CO2 + diphosphate = quinolinate + 5-phospho-alpha-D-ribose 1-diphosphate + 2 H(+) [RHEA:12733]

Sub-pathway: deamido-NAD(+) from nicotinate D-ribonucleotide
Step 1 of 1: nicotinate-nucleotide adenylyltransferase (EC 2.7.7.18). Genes: nadD (SAMN05192580_1915, A0A1I6KXW1)
  nicotinate beta-D-ribonucleotide + ATP + H(+) = deamido-NAD(+) + diphosphate [RHEA:22860]

Sub-pathway: NAD(+) from deamido-NAD(+) (L-Gln route)
Step 1 of 1: NAD(+) synthase (glutamine-hydrolyzing) (EC 6.3.5.1). Genes: nadE (SAMN05192580_3776, A0A1I6MAE4)
  deamido-NAD(+) + L-glutamine + ATP + H2O = L-glutamate + AMP + diphosphate + NAD(+) + H(+) [RHEA:24384]
